Butanoate metabolism in Caballeronia glathei

Class: Lipid metabolism. Proteins placed by automatic annotation (unreviewed entries).

Member: hydroxybutyrate-dimer hydrolase (EC 3.1.1.22). Genes: BG61_28620 (A0A069PJ40)
  (3R)-hydroxybutanoate dimer + H2O = 2 (R)-3-hydroxybutanoate + H(+) [RHEA:10172]
